Organism: Allium sativum
Source: MapMan bin assignment (PLAZA 5.0)

NAD-dependent succinic semialdehyde dehydrogenase (1):
Asa0G00950

MapMan bin: Amino acid metabolism > degradation > gamma-aminobutyrate (GABA) > succinate formation
Identifier: 4.2.2.2
Parent bin: Amino acid metabolism > degradation > gamma-aminobutyrate (GABA)
Child terms with annotated genes: Amino acid metabolism > degradation > gamma-aminobutyrate (GABA) > succinate formation > NAD-dependent succinic semialdehyde dehydrogenase (1)
